Enterobactin biosynthesis in Duffyella gerundensis

Class: Siderophore biosynthesis. Proteins placed by automatic annotation (unreviewed entries).

Member. Genes: EM595_2467 (A0A0U5LQN5)
  apo-[aryl-carrier protein] + CoA = holo-[aryl-carrier protein] + adenosine 3',5'-bisphosphate + H(+) [RHEA:48404]
  apo-[peptidyl-carrier protein] + CoA = holo-[peptidyl-carrier protein] + adenosine 3',5'-bisphosphate + H(+) [RHEA:46228]
